phaeogem Pelvetia canaliculata: tRNA charging
Organism: Pelvetia canaliculata
21 reactions and 140 genes.

1. ALANINE--TRNA-LIGASE-RXN
   a tRNAAla + L-alanine + ATP -> an L-alanyl-[tRNAAla] + diphosphate + AMP  (cytosol)
   Genes: (P_canaliculata_contig3755_15285_1 and P_canaliculata_contig9649_23689_1) or (P_canaliculata_contig31651_13936_1) or (P_canaliculata_contig9649_23689_1) or (P_canaliculata_contig3755_15285_1) or (P_canaliculata_contig3755_15284_1) or (P_canaliculata_contig29098_13225_1)

2. ARGININE--TRNA-LIGASE-RXN
   a tRNAArg + L-arginine + ATP -> an L-arginyl-[tRNAArg] + diphosphate + AMP  (cytosol)
   Genes: P_canaliculata_contig149190_6203_1 and P_canaliculata_contig114198_1827_1

3. ASPARAGINE--TRNA-LIGASE-RXN
   tRNAAsn + L-asparagine + ATP -> an L-asparaginyl-[tRNAAsn] + diphosphate + AMP  (cytosol)
   Genes: P_canaliculata_contig2275_11088_1 and P_canaliculata_contig275_12710_1

4. ASPARTATE--TRNA-LIGASE-RXN
   tRNAasp + L-aspartate + ATP -> an L-aspartyl-[tRNAasp] + diphosphate + AMP  (cytosol)
   Genes: (P_canaliculata_contig15776_7187_1) or (P_canaliculata_contig21519_10647_1) or (P_canaliculata_contig822_21984_1) or (P_canaliculata_contig80056_21726_1 and P_canaliculata_contig2801_12915_1) or (P_canaliculata_contig15632_7013_1) or (P_canaliculata_contig21023_10464_1) or (P_canaliculata_contig151184_6454_1) or (P_canaliculata_contig4342_16505_1) or (P_canaliculata_contig11908_2452_1) or (P_canaliculata_contig801_21735_1) or (P_canaliculata_contig5278_18138_1) or (P_canaliculata_contig1740_8801_1)

5. CYSTEINE--TRNA-LIGASE-RXN
   a tRNACys + L-cysteine + ATP -> an L-cysteinyl-[tRNACys] + diphosphate + AMP  (cytosol)
   Genes: (P_canaliculata_contig5530_18506_1) or (P_canaliculata_contig5682_18713_1) or (P_canaliculata_contig9422_23436_1) or (P_canaliculata_contig5218_18077_1) or (P_canaliculata_contig22806_11113_1) or (P_canaliculata_contig4956_17606_1) or (P_canaliculata_contig7257_20820_1) or (P_canaliculata_contig22151_10875_1) or (P_canaliculata_contig44_16605_1) or (P_canaliculata_contig11359_1731_1 and P_canaliculata_contig5218_18077_1) or (P_canaliculata_contig22151_10875_1 and P_canaliculata_contig22151_10876_1) or (P_canaliculata_contig588_19044_1) or (P_canaliculata_contig22151_10876_1) or (P_canaliculata_contig44090_16629_1 and P_canaliculata_contig16034_7481_1) or (P_canaliculata_contig22151_10876_1 and P_canaliculata_contig588_19044_1 and P_canaliculata_contig22151_10875_1) or (P_canaliculata_contig3661_15092_1)

6. Glutamate--tRNA ligase
   a tRNAglu + L-glutamate + ATP -> an L-glutamyl-[tRNAGlu] + diphosphate + AMP  (cytosol)
   Genes: (P_canaliculata_contig19029_9595_1) or (P_canaliculata_contig11359_1731_1 and P_canaliculata_contig5218_18077_1) or (P_canaliculata_contig24544_11729_1) or (P_canaliculata_contig1648_7928_1) or (P_canaliculata_contig5218_18077_1) or (P_canaliculata_contig2723_12615_1) or (P_canaliculata_contig1565_7047_1 and P_canaliculata_contig135238_4524_1) or (P_canaliculata_contig24544_11729_1 and P_canaliculata_contig1565_7047_1 and P_canaliculata_contig135238_4524_1) or (P_canaliculata_contig1220_2903_1) or (P_canaliculata_contig83_22070_1) or (P_canaliculata_contig135238_4524_1)

7. GlnRS
   a tRNAGln + L-glutamine + ATP -> an L-glutaminyl-[tRNAGln] + diphosphate + AMP  (cytosol)
   Genes: (P_canaliculata_contig1648_7928_1) or (P_canaliculata_contig17986_9109_1) or (P_canaliculata_contig27344_12667_1) or (P_canaliculata_contig11260_1623_1) or (P_canaliculata_contig24544_11729_1) or (P_canaliculata_contig5218_18077_1) or (P_canaliculata_contig2596_12239_1) or (P_canaliculata_contig8315_22108_1) or (P_canaliculata_contig11359_1731_1 and P_canaliculata_contig5218_18077_1) or (P_canaliculata_contig2723_12615_1) or (P_canaliculata_contig24544_11729_1 and P_canaliculata_contig1565_7047_1 and P_canaliculata_contig135238_4524_1) or (P_canaliculata_contig11260_1623_1 and P_canaliculata_contig27344_12667_1 and P_canaliculata_contig8315_22108_1) or (P_canaliculata_contig222_10901_1) or (P_canaliculata_contig1565_7047_1 and P_canaliculata_contig135238_4524_1)

8. GLYCINE--TRNA-LIGASE-RXN
   a tRNAGly + glycine + ATP -> a glycyl-[tRNAGly] + diphosphate + AMP  (cytosol)
   Genes: (P_canaliculata_contig7339_20903_1) or (P_canaliculata_contig2_10022_1 and P_canaliculata_contig25072_11965_1) or (P_canaliculata_contig25072_11965_1) or (P_canaliculata_contig191_9626_1) or (P_canaliculata_contig191_9626_1 and P_canaliculata_contig7339_20903_1)

9. HISTIDINE--TRNA-LIGASE-RXN
   a tRNAHis + L-histidine + ATP -> an L-histidyl-[tRNAHis] + diphosphate + AMP  (cytosol)
   Genes: (P_canaliculata_contig53433_18234_1) or (P_canaliculata_contig144127_5653_1) or (P_canaliculata_contig567_18683_1 and P_canaliculata_contig144127_5653_1) or (P_canaliculata_contig567_18683_1)

10. ISOLEUCINE--TRNA-LIGASE-RXN
   a tRNAIle + L-isoleucine + ATP -> an L-isoleucyl-[tRNAIle] + diphosphate + AMP  (cytosol)
   Genes: (P_canaliculata_contig223_10939_1) or (P_canaliculata_contig8339_22139_1) or (P_canaliculata_contig37457_15270_1) or (P_canaliculata_contig335_14377_1) or (P_canaliculata_contig559_18570_1) or (P_canaliculata_contig559_18571_1) or (P_canaliculata_contig559_18575_1) or (P_canaliculata_contig559_18572_1 and P_canaliculata_contig559_18576_1) or (P_canaliculata_contig223_10939_1 and P_canaliculata_contig158_7210_1) or (P_canaliculata_contig559_18573_1) or (P_canaliculata_contig559_18572_1 and P_canaliculata_contig559_18576_1 and P_canaliculata_contig559_18570_1 and P_canaliculata_contig559_18571_1) or (P_canaliculata_contig70_20479_1) or (P_canaliculata_contig158_7210_1) or (P_canaliculata_contig559_18573_1 and P_canaliculata_contig559_18574_1) or (P_canaliculata_contig559_18570_1 and P_canaliculata_contig559_18571_1)

11. L-leucine:tRNALeu ligase (AMP-forming)
   a tRNALeu + L-leucine + ATP -> an L-leucyl-[tRNALeu] + diphosphate + AMP  (cytosol)
   Genes: (P_canaliculata_contig222_10901_1) or (P_canaliculata_contig2596_12239_1)

12. L-lysine-transfer RNA ligase
   L-lysine + a tRNALys + ATP -> an L-lysyl-[tRNALys] + diphosphate + AMP  (cytosol)
   Genes: (P_canaliculata_contig37369_15253_1) or (P_canaliculata_contig5682_18713_1) or (P_canaliculata_contig162610_7694_1) or (P_canaliculata_contig44_16605_1) or (P_canaliculata_contig6271_19610_1) or (P_canaliculata_contig147568_6002_1) or (P_canaliculata_contig2998_13458_1) or (P_canaliculata_contig147568_6002_1 and P_canaliculata_contig2998_13458_1 and P_canaliculata_contig6271_19610_1) or (P_canaliculata_contig22806_11113_1) or (P_canaliculata_contig147568_6002_1 and P_canaliculata_contig6271_19610_1) or (P_canaliculata_contig1837_9282_1)

13. L-methionine:tRNAMet ligase (AMP-forming)
   elongator tRNAMet + ATP + L-methionine -> an L-methionyl-[elongator tRNAMet] + diphosphate + AMP  (cytosol)
   Genes: (P_canaliculata_contig1114_1487_1) or (P_canaliculata_contig24263_11631_1) or (P_canaliculata_contig20860_10393_1) or (P_canaliculata_contig1114_1487_1 and P_canaliculata_contig59_19085_1) or (P_canaliculata_contig10954_1233_1) or (P_canaliculata_contig10221_351_1) or (P_canaliculata_contig466_17096_1 and P_canaliculata_contig20860_10393_1) or (P_canaliculata_contig466_17096_1) or (P_canaliculata_contig59_19085_1) or (P_canaliculata_contig21415_10609_1) or (P_canaliculata_contig1138_1767_1) or (P_canaliculata_contig31651_13936_1) or (P_canaliculata_contig41177_16002_1) or (P_canaliculata_contig10247_387_1) or (P_canaliculata_contig18683_9413_1) or (P_canaliculata_contig14804_6087_1) or (P_canaliculata_contig8405_22213_1)

14. L-phenylalanine:tRNAPhe ligase (AMP-forming)
   a tRNAPhe + L-phenylalanine + ATP -> an L-phenylalanyl-[tRNAPhe] + diphosphate + AMP  (cytosol)
   Genes: (P_canaliculata_contig2_10016_1) or (P_canaliculata_contig14008_5180_1) or (P_canaliculata_contig353_14771_1) or (P_canaliculata_contig121_2742_1) or (P_canaliculata_contig14008_5180_1 and P_canaliculata_contig5134_17924_1) or (P_canaliculata_contig30956_13747_1 and P_canaliculata_contig164725_7917_1) or (P_canaliculata_contig5134_17924_1) or (P_canaliculata_contig42355_16289_1) or (P_canaliculata_contig136445_4682_1)

15. L-proline:tRNAPro ligase (AMP-forming)
   a tRNAPro + L-proline + ATP -> an L-prolyl-[tRNAPro] + diphosphate + AMP  (cytosol)
   Genes: (P_canaliculata_contig1114_1487_1) or (P_canaliculata_contig46613_17107_1) or (P_canaliculata_contig20659_10307_1) or (P_canaliculata_contig1648_7928_1) or (P_canaliculata_contig19029_9595_1) or (P_canaliculata_contig1114_1487_1 and P_canaliculata_contig59_19085_1) or (P_canaliculata_contig26_12262_1) or (P_canaliculata_contig2723_12615_1) or (P_canaliculata_contig16344_7771_1) or (P_canaliculata_contig59_19085_1) or (P_canaliculata_contig21415_10609_1) or (P_canaliculata_contig1220_2903_1) or (P_canaliculata_contig83_22070_1) or (P_canaliculata_contig31651_13936_1) or (P_canaliculata_contig20659_10307_1 and P_canaliculata_contig16344_7771_1) or (P_canaliculata_contig2093_10423_1)

16. RXN-16165
   initiator tRNAMet + L-methionine + ATP -> an L-methionyl-[initiator tRNAMet] + diphosphate + AMP  (cytosol)
   Genes: (P_canaliculata_contig1138_1767_1) or (P_canaliculata_contig1114_1487_1) or (P_canaliculata_contig24263_11631_1) or (P_canaliculata_contig10954_1233_1) or (P_canaliculata_contig10221_351_1) or (P_canaliculata_contig20860_10393_1) or (P_canaliculata_contig466_17096_1 and P_canaliculata_contig20860_10393_1) or (P_canaliculata_contig59_19085_1) or (P_canaliculata_contig1114_1487_1 and P_canaliculata_contig59_19085_1) or (P_canaliculata_contig31651_13936_1) or (P_canaliculata_contig41177_16002_1) or (P_canaliculata_contig10247_387_1) or (P_canaliculata_contig18683_9413_1) or (P_canaliculata_contig14804_6087_1) or (P_canaliculata_contig8405_22213_1) or (P_canaliculata_contig21415_10609_1) or (P_canaliculata_contig466_17096_1)

17. L-serine:tRNASer ligase (AMP-forming)
   a tRNAser + L-serine + ATP -> an L-seryl-[tRNAser] + diphosphate + AMP  (cytosol)
   Genes: (P_canaliculata_contig5682_18713_1) or (P_canaliculata_contig14636_5872_1) or (P_canaliculata_contig2723_12615_1) or (P_canaliculata_contig1648_7928_1) or (P_canaliculata_contig9422_23436_1) or (P_canaliculata_contig22806_11113_1) or (P_canaliculata_contig44_16605_1) or (P_canaliculata_contig4632_17049_1) or (P_canaliculata_contig3661_15092_1) or (P_canaliculata_contig27873_12856_1)

18. L-threonine:tRNAThr ligase (AMP-forming)
   a tRNAThr + L-threonine + ATP -> an L-threonyl-[tRNAThr] + diphosphate + AMP  (cytosol)
   Genes: (P_canaliculata_contig19897_9966_1) or (P_canaliculata_contig20745_10355_1) or (P_canaliculata_contig9422_23436_1) or (P_canaliculata_contig5390_18281_1) or (P_canaliculata_contig22806_11113_1) or (P_canaliculata_contig5682_18713_1) or (P_canaliculata_contig44_16605_1) or (P_canaliculata_contig928_23274_1) or (P_canaliculata_contig10619_827_1) or (P_canaliculata_contig4403_16618_1) or (P_canaliculata_contig43609_16527_1) or (P_canaliculata_contig76369_21265_1) or (P_canaliculata_contig3661_15092_1) or (P_canaliculata_contig59_19078_1 and P_canaliculata_contig5390_18281_1 and P_canaliculata_contig7742_21405_1)

19. L-tryptophan-tRNATrp ligase (AMP-forming)
   L-tryptophan + a tRNATrp + ATP -> AMP + diphosphate + an L-tryptophanyl-[tRNATrp]  (cytosol)
   Genes: (P_canaliculata_contig4690_17165_1) or (P_canaliculata_contig5999_19218_1) or (P_canaliculata_contig1573_7134_1) or (P_canaliculata_contig5999_19217_1) or (P_canaliculata_contig1573_7134_1 and P_canaliculata_contig166991_8182_1 and P_canaliculata_contig77_21334_1) or (P_canaliculata_contig77_21334_1) or (P_canaliculata_contig10308_449_1) or (P_canaliculata_contig19268_9693_1)

20. L-tyrosine:tRNATyr ligase (AMP-forming)
   a tRNATyr + L-tyrosine + ATP -> an L-tyrosyl-[tRNATyr] + diphosphate + AMP  (cytosol)
   Genes: (P_canaliculata_contig11866_2394_1) or (P_canaliculata_contig5682_18713_1) or (P_canaliculata_contig10446_608_1) or (P_canaliculata_contig9422_23436_1) or (P_canaliculata_contig3446_14602_1) or (P_canaliculata_contig22806_11113_1) or (P_canaliculata_contig10247_387_1 and P_canaliculata_contig41177_16002_1) or (P_canaliculata_contig14804_6087_1) or (P_canaliculata_contig10446_608_1 and P_canaliculata_contig11866_2394_1) or (P_canaliculata_contig24287_11643_1) or (P_canaliculata_contig41177_16002_1) or (P_canaliculata_contig10247_387_1) or (P_canaliculata_contig8405_22213_1) or (P_canaliculata_contig44_16605_1) or (P_canaliculata_contig14225_5430_1) or (P_canaliculata_contig4140_16062_1) or (P_canaliculata_contig3661_15092_1)

21. L-valine:tRNAVal ligase (AMP-forming)
   a tRNAVal + L-valine + ATP -> an L-valyl-[tRNAVal] + diphosphate + AMP  (cytosol)
   Genes: (P_canaliculata_contig57_18749_1) or (P_canaliculata_contig9422_23436_1) or (P_canaliculata_contig22806_11113_1) or (P_canaliculata_contig2596_12239_1) or (P_canaliculata_contig596_19163_1) or (P_canaliculata_contig31651_13936_1) or (P_canaliculata_contig5682_18713_1) or (P_canaliculata_contig14589_5813_1 and P_canaliculata_contig77166_21371_1) or (P_canaliculata_contig1298_3857_1) or (P_canaliculata_contig77166_21371_1) or (P_canaliculata_contig171_8646_1) or (P_canaliculata_contig26869_12494_1) or (P_canaliculata_contig3446_14602_1) or (P_canaliculata_contig44_16605_1) or (P_canaliculata_contig2033_10199_1) or (P_canaliculata_contig14589_5813_1) or (P_canaliculata_contig222_10901_1) or (P_canaliculata_contig3661_15092_1)